# Protein biosynthesis > cytosolic ribosome > small subunit (SSU) > SSU processome > NOC4 assembly factor

Organism: Galdieria sulphuraria
Source: MapMan bin assignment (Mercator4 X4, Ensembl Plants 39)

Genes assigned to this bin (1):
- Gasu_02050 (uncharacterized protein)

Identifier: 17.1.2.2.19
Parent bin: Protein biosynthesis > cytosolic ribosome > small subunit (SSU) > SSU processome
